XMP biosynthesis via de novo pathway in Dromas ardeola

Class: Purine metabolism. Proteins placed by automatic annotation (unreviewed entries).

Sub-pathway: XMP from IMP
Step 1 of 1: IMP dehydrogenase (EC 1.1.1.205). Genes: Impdh2 (DROARD_R04056, A0A7K5XZN0)
  IMP + NAD(+) + H2O = XMP + NADH + H(+) [RHEA:11708]
